Pathway: Flagellar assembly - Prevotella fusca
KEGG pathway pfus02040
Organism: Prevotella fusca (Prokaryotes > Bacteria > Bacteroidota > Prevotella)
The steps and any description are KEGG's general ones. This genome's genes are matched to them by orthology.
Class: Cellular Processes > Cell motility

Genes
* ADJ77_05095: hypothetical protein [K02557]
* ADJ77_11655: RNA polymerase subunit sigma [K03086]
* ADJ77_02185: RNA polymerase subunit sigma [K03086]
* ADJ77_07595: RNA polymerase subunit sigma [K03086]
* ADJ77_06395: RNA polymerase subunit sigma-54 [K03092]
